# Cytoskeleton organisation > microfilament network > myosin microfilament-based motor protein activities > class XI myosin

Organism: Brassica oleracea
Source: MapMan bin assignment (PLAZA 5.0)

Genes assigned to this bin (20):
- BolC1t00523H
- BolC1t01042H
- BolC2t07043H
- BolC3t13634H
- BolC3t14482H
- BolC3t14562H
- BolC4t23154H
- BolC4t24982H
- BolC5t29440H
- BolC6t37681H
- BolC7t40523H
- BolC7t43176H
- BolC7t46399H
- BolC8t46921H
- BolC8t48851H
- BolC8t51928H
- BolC8t52772H
- BolC9t54421H
- BolC9t55370H
- BolC9t55511H

Identifier: 20.2.4.1
Parent bin: Cytoskeleton organisation > microfilament network > myosin microfilament-based motor protein activities
